Organism: Cryobacterium adonitolivorans. Proteins placed by automatic annotation (unreviewed entries).

Sub-pathway: protein N(6)-(lipoyl)lysine from octanoyl-[acyl-carrier-protein]
Step 1 of 2: lipoyl(octanoyl) transferase (EC 2.3.1.181). Genes: lipB (E3O42_09290, A0A4R8W7U1)
  octanoyl-[ACP] + L-lysyl-[protein] = N(6)-octanoyl-L-lysyl-[protein] + holo-[ACP] + H(+) [RHEA:17665]
Step 2 of 2: lipoyl synthase (EC 2.8.1.8). Genes: lipA (E3O42_09285, A0A4R8W5E1)
  [[Fe-S] cluster scaffold protein carrying a second [4Fe-4S](2+) cluster] + N(6)-octanoyl-L-lysyl-[protein] + 2 oxidized [2Fe-2S]-[ferredoxin] + 2 S-adenosyl-L-methionine + 4 H(+) = [[Fe-S] cluster scaffold protein] + N(6)-[(R)-dihydrolipoyl]-L-lysyl-[protein] + 4 Fe(3+) + 2 hydrogen sulfide + 2 5'-deoxyadenosine + 2 L-methionine + 2 reduced [2Fe-2S]-[ferredoxin] [RHEA:16585]

Pathway: protein lipoylation via endogenous pathway (protein modification) in Cryobacterium adonitolivorans.
